# Glycosaminoglycan biosynthesis - keratan sulfate - Callithrix jacchus (white-tufted-ear marmoset)
KEGG pathway cjc00533
Organism: Callithrix jacchus (white-tufted-ear marmoset) (Eukaryotes > Animals > Mammals > Primates)
The steps and any description are KEGG's general ones. This genome's genes are matched to them by orthology.
Class: Metabolism > Glycan biosynthesis and metabolism

## Genes
FUT8 (100393693): alpha-(1,6)-fucosyltransferase isoform X2 [K00717; EC 2.4.1.68]
100385332: N-acetyllactosaminide beta-1,3-N-acetylglucosaminyltransferase 2-like [K00741; EC 2.4.1.149]
B3GNT2 (100407247): N-acetyllactosaminide beta-1,3-N-acetylglucosaminyltransferase 2 [K00741; EC 2.4.1.149]
ST3GAL1 (100400713): CMP-N-acetylneuraminate-beta-galactosamide- alpha-2,3-sialyltransferase 1 isoform X1 [K00780; EC 2.4.3.2, 2.4.3.4]
ST3GAL3 (100411797): CMP-N-acetylneuraminate-beta-1,4-galactoside alpha-2,3-sialyltransferase isoform X1 [K00781; EC 2.4.3.6]
CHST1 (100403467): carbohydrate sulfotransferase 1 [K01022; EC 2.8.2.21]
ST3GAL2 (100415201): CMP-N-acetylneuraminate-beta-galactosamide- alpha-2,3-sialyltransferase 2 isoform X1 [K03368; EC 2.4.3.2, 2.4.3.4]
CHST2 (100410409): carbohydrate 6-sulfotransferase 2 [K04745; EC 2.8.2.-]
CHST4 (100395430): carbohydrate 6-sulfotransferase 4 [K04746; EC 2.8.2.-]
B4GALT1 (100385157): beta-1,4-galactosyltransferase 1 isoform X2 [K07966; EC 2.4.1.22, 2.4.1.90, 2.4.1.38, 2.4.1.-]
B4GALT2 (100414763): beta-1,4-galactosyltransferase 2 [K07967; EC 2.4.1.22, 2.4.1.90, 2.4.1.38, 2.4.1.-]
B4GALT3 (100413633): beta-1,4-galactosyltransferase 3 [K07968; EC 2.4.1.90, 2.4.1.38, 2.4.1.-]
B4GALT4 (100402903): beta-1,4-galactosyltransferase 4 isoform X1 [K07969; EC 2.4.1.90, 2.4.1.275, 2.4.1.-]
B3GNT7 (100394256): beta-1,3-N-acetylglucosaminyltransferase 7 [K09664; EC 2.4.1.-]
CHST6 (100403035): carbohydrate 6-sulfotransferase 6 [K09671; EC 2.8.2.-]
